# Cysteine and methionine metabolism - Lignipirellula cremea
KEGG pathway lcre00270
Organism: Lignipirellula cremea (Prokaryotes > Bacteria > Planctomycetota > Lignipirellula)
Projected from a reference pathway through KEGG orthologs, so not all of it need apply to this organism.
Class: Metabolism > Amino acid metabolism

Cysteine and methionine are sulfur-containing amino acids. Cysteine is synthesized from serine through different pathways in different organism groups. In bacteria and plants, cysteine is converted from serine (via acetylserine) by transfer of hydrogen sulfide. In animals, methionine-derived homocysteine is used as sulfur source and its condensation product with serine (cystathionine) is converted to cysteine. Cysteine is metabolized to pyruvate in multiple routes. Methionine is an essential amino acid, which animals cannot synthesize. In bacteria and plants, methionine is synthesized from aspartate. S-Adenosylmethionine (SAM), synthesized from methionine and ATP, is a methyl group donor in many important transfer reactions including DNA methylation for regulation of gene expression. SAM may also be used to regenerate methionine in the methionine salvage pathway.

Cysteine biosynthesis, serine => cysteine (module M00021, complete in this genome)
1) L-Serine <=> O-Acetyl-L-serine. L-Serine + Acetyl-CoA <=> O-Acetyl-L-serine + CoA (R00586, EC 2.3.1.30). Catalysed by serine O-acetyltransferase: cysE (Pla8534_24780).
2) O-Acetyl-L-serine + Hydrogen sulfide => L-Cysteine. O-Acetyl-L-serine + Hydrogen sulfide <=> L-Cysteine + Acetate (R00897, EC 2.5.1.47). Catalysed by cysteine synthase: cysK1_1 (Pla8534_01060), cysK1_2 (Pla8534_02090), cysK (Pla8534_55880).

Methionine salvage pathway (module M00034, partly present)
1) L-Methionine => S-Adenosyl-L-methionine. Orthophosphate + Diphosphate + S-Adenosyl-L-methionine <=> ATP + L-Methionine + H2O (R00177, EC 2.5.1.6). Catalysed by S-adenosylmethionine synthetase: metK (Pla8534_30720).
2) S-Adenosyl-L-methionine => S-Adenosylmethioninamine. S-Adenosyl-L-methionine + H+ <=> S-Adenosylmethioninamine + CO2 (R00178, EC 4.1.1.50). Catalysed by S-adenosylmethionine decarboxylase: speH (Pla8534_54350).
3) S-Adenosylmethioninamine => 5'-Methylthioadenosine. S-Adenosylmethioninamine + Putrescine <=> 5'-Methylthioadenosine + Spermidine (R01920, EC 2.5.1.16). Catalysed by spermidine synthase: speE (Pla8534_52350).
4) 5'-Methylthioadenosine => 5-Methylthio-D-ribose. 5'-Methylthioadenosine + H2O <=> Adenine + 5-Methylthio-D-ribose (R01401, EC 3.2.2.9). Catalysed by adenosylhomocysteine nucleosidase: mtnN (Pla8534_13120).
5) 5-Methylthio-D-ribose => S-Methyl-5-thio-D-ribose 1-phosphate. Reaction R04143. No gene is listed for this step.
6) S-Methyl-5-thio-D-ribose 1-phosphate <=> S-Methyl-5-thio-D-ribulose 1-phosphate (R04420, EC 5.3.1.23). Catalysed by methylthioribose-1-phosphate isomerase: mtnA (Pla8534_26620).
7) S-Methyl-5-thio-D-ribulose 1-phosphate => 2,3-Diketo-5-methylthiopentyl-1-phosphate. S-Methyl-5-thio-D-ribulose 1-phosphate <=> 2,3-Diketo-5-methylthiopentyl-1-phosphate + H2O (R07392, EC 4.2.1.109). Catalysed by methylthioribulose-1-phosphate dehydratase: mtnB_2 (Pla8534_35510).
8) 2,3-Diketo-5-methylthiopentyl-1-phosphate => 2-Hydroxy-3-keto-5-methylthiopentenyl-1-phosphate. Reaction R07393. No gene is listed for this step.
9) 2-Hydroxy-3-keto-5-methylthiopentenyl-1-phosphate => 1,2-Dihydroxy-5-(methylthio)pent-1-en-3-one. Reaction R07394. No gene is listed for this step.
Alternative to steps 8-9: 2,3-Diketo-5-methylthiopentyl-1-phosphate => 1,2-Dihydroxy-5-(methylthio)pent-1-en-3-one. 2,3-Diketo-5-methylthiopentyl-1-phosphate + H2O <=> 1,2-Dihydroxy-5-(methylthio)pent-1-en-3-one + Orthophosphate (R07395, EC 3.1.3.77). Catalysed by enolase-phosphatase E1: mtnC (Pla8534_71760).
10) 1,2-Dihydroxy-5-(methylthio)pent-1-en-3-one => 4-Methylthio-2-oxobutanoic acid. 1,2-Dihydroxy-5-(methylthio)pent-1-en-3-one + Oxygen <=> 4-Methylthio-2-oxobutanoic acid + Formate (R07364, EC 1.13.11.54). Catalysed by 1,2-dihydroxy-3-keto-5-methylthiopentene dioxygenase: mtnD (Pla8534_71770).
11) 4-Methylthio-2-oxobutanoic acid => L-Methionine. Reaction R07396 or R12507. No gene is listed for this step.

Methionine biosynthesis, aspartate => homoserine => methionine (module M00017, partly present)
1) L-Aspartate => 4-Phospho-L-aspartate. ATP + L-Aspartate <=> ADP + 4-Phospho-L-aspartate (R00480, EC 2.7.2.4). Catalysed by aspartate kinase: lysC (Pla8534_10980).
2) 4-Phospho-L-aspartate => L-Aspartate 4-semialdehyde. L-Aspartate 4-semialdehyde + Orthophosphate + NADP+ <=> 4-Phospho-L-aspartate + NADPH + H+ (R02291, EC 1.2.1.11). Catalysed by aspartate-semialdehyde dehydrogenase: asd (Pla8534_58990).
3) L-Aspartate 4-semialdehyde <=> L-Homoserine. L-Homoserine + NAD+ <=> L-Aspartate 4-semialdehyde + NADH + H+ (R01773, EC 1.1.1.3). Catalysed by homoserine dehydrogenase: hom (Pla8534_38850). Alternatively: L-Homoserine + NADP+ <=> L-Aspartate 4-semialdehyde + NADPH + H+ (R01775, EC 1.1.1.3). Catalysed by homoserine dehydrogenase: hom.
4) L-Homoserine <=> O-Succinyl-L-homoserine. Reaction R01777. No gene is listed for this step.
5) O-Succinyl-L-homoserine => L-Cystathionine. O-Succinyl-L-homoserine + L-Cysteine <=> L-Cystathionine + Succinate (R03260, EC 2.5.1.48). Catalysed by cystathionine gamma-synthase: mdeA_2 (Pla8534_54540).
6) From the product of step 3: L-Homoserine => O-Phospho-L-homoserine. Reaction R01771. No gene is listed for this step.
7) O-Phospho-L-homoserine => L-Cystathionine. Reaction R13363. No gene is listed for this step.
8) L-Cystathionine => L-Homocysteine. Reaction R01286. No gene is listed for this step.
9) L-Homocysteine => L-Methionine. 5-Methyltetrahydrofolate + L-Homocysteine <=> Tetrahydrofolate + L-Methionine (R00946, EC 2.1.1.13). Catalysed by 5-methyltetrahydrofolate--homocysteine methyltransferase: metH (Pla8534_38940).

Methionine degradation (module M00035, partly present)
1) L-Methionine => S-Adenosyl-L-methionine. Reaction R00177 (metK), as in step 1 of module M00034.
2) S-Adenosyl-L-methionine => S-Adenosyl-L-homocysteine. S-Adenosyl-L-methionine + DNA cytosine <=> S-Adenosyl-L-homocysteine + 5-Methylcytosine in DNA (R04858, EC 2.1.1.37). Catalysed by DNA (cytosine-5)-methyltransferase 1: haeIIIM (Pla8534_02840), hhaIM (Pla8534_57880).
3) S-Adenosyl-L-homocysteine => L-Homocysteine. S-Adenosyl-L-homocysteine + H2O <=> Adenosine + L-Homocysteine (R00192, EC 3.13.2.1). Catalysed by adenosylhomocysteinase: Pla8534_30270.
4) L-Serine + L-Homocysteine => L-Cystathionine. Reaction R01290. No gene is listed for this step.

Further reactions
S-Adenosyl-L-homocysteine => S-Ribosyl-L-homocysteine. S-Adenosyl-L-homocysteine + H2O <=> S-Ribosyl-L-homocysteine + Adenine (R00194, EC 3.2.2.9). Catalysed by adenosylhomocysteine nucleosidase: mtnN.
L-Cystathionine <=> L-Cysteine. L-Cystathionine + H2O <=> L-Cysteine + Ammonia + 2-Oxobutanoate (R01001, EC 4.4.1.1). Catalysed by cystathionine gamma-lyase: metC (Pla8534_11090).
Methanethiol => L-Methionine. O-Acetyl-L-homoserine + Methanethiol <=> L-Methionine + Acetate (R00651, EC 2.5.1.49). Catalysed by O-acetylhomoserine (thiol)-lyase: mdeA_1 (Pla8534_23600).
1,2-Dihydroxy-5-(methylthio)pent-1-en-3-one => 3-(Methylthio)propanoate. 1,2-Dihydroxy-5-(methylthio)pent-1-en-3-one + Oxygen <=> 3-(Methylthio)propanoate + Formate + CO (R07363, EC 1.13.11.53). Catalysed by 1,2-dihydroxy-3-keto-5-methylthiopentene dioxygenase: mtnD.
O-Acetyl-L-homoserine => L-Homocysteine. O-Acetyl-L-homoserine + Hydrogen sulfide <=> L-Homocysteine + Acetate (R01287, EC 2.5.1.49). Catalysed by O-acetylhomoserine (thiol)-lyase: mdeA_1.
O-Acetyl-L-homoserine => L-Homocysteine. O-Acetyl-L-homoserine + Thiosulfate + Thioredoxin + H+ <=> L-Homocysteine + Sulfite + Thioredoxin disulfide + Acetate (R02026). Catalysed by cystathionine gamma-synthase: mdeA_2; O-acetylhomoserine (thiol)-lyase: mdeA_1.
O-Acetyl-L-homoserine => L-Cystathionine. O-Acetyl-L-homoserine + L-Cysteine <=> L-Cystathionine + Acetate (R03217, EC 2.5.1.48). Catalysed by cystathionine gamma-synthase: mdeA_2.
O-Succinyl-L-homoserine => 2-Oxobutanoate. O-Succinyl-L-homoserine + H2O <=> 2-Oxobutanoate + Succinate + Ammonia (R00999, EC 2.5.1.48). Catalysed by cystathionine gamma-synthase: mdeA_2.
2-Oxobutanoate <=> (S)-2-Aminobutanoate. (S)-2-Aminobutanoate + 2-Oxoglutarate <=> 2-Oxobutanoate + L-Glutamate (R10991, EC 2.6.1.42). Catalysed by branched-chain amino acid aminotransferase: ilvE (Pla8534_42650), dat (Pla8534_56050).
2-Oxobutanoate <=> (S)-2-Aminobutanoate. L-Alanine + 2-Oxobutanoate <=> Pyruvate + (S)-2-Aminobutanoate (R10992, EC 2.6.1.44). Catalysed by alanine-glyoxylate transaminase / (R)-3-amino-2-methylpropionate-pyruvate transaminase: davT (Pla8534_41840).
O-Succinyl-L-homoserine => L-Homocysteine. O-Succinyl-L-homoserine + Hydrogen sulfide <=> L-Homocysteine + Succinate (R01288, EC 2.5.1.48). Catalysed by cystathionine gamma-synthase: mdeA_2.
L-Cysteine <=> Pyruvate. L-Cysteine + H2O <=> Hydrogen sulfide + Pyruvate + Ammonia (R00782, EC 4.4.1.1). Catalysed by cystathionine gamma-lyase: metC.
3-Sulfino-L-alanine => 3-Sulfinylpyruvate. 3-Sulfino-L-alanine + 2-Oxoglutarate <=> 3-Sulfinylpyruvate + L-Glutamate (R02619, EC 2.6.1.1). Catalysed by aspartate aminotransferase: Pla8534_21210; aspartate aminotransferase: aspC_1 (Pla8534_06090).
Mercaptopyruvate => 3-Mercaptolactate. 3-Mercaptolactate + NAD+ <=> Mercaptopyruvate + NADH + H+ (R03104, EC 1.1.1.27). Catalysed by L-lactate dehydrogenase: ldhB (Pla8534_09070), ldh (Pla8534_26680).
Mercaptopyruvate => Pyruvate. Mercaptopyruvate + Thioredoxin <=> Hydrogen sulfide + Pyruvate + Thioredoxin disulfide (R03105, EC 2.8.1.2). Catalysed by thiosulfate/3-mercaptopyruvate sulfurtransferase: Pla8534_25040.
L-Cysteine <=> Mercaptopyruvate. L-Cysteine + 2-Oxoglutarate <=> Mercaptopyruvate + Glutamate (R00896, EC 2.6.1.1). Catalysed by aspartate aminotransferase: Pla8534_21210; aspartate aminotransferase: aspC_1.
L-Cysteate <=> 3-Sulfopyruvate. L-Cysteate + 2-Oxoglutarate <=> 3-Sulfopyruvate + L-Glutamate (R02433, EC 2.6.1.1). Catalysed by aspartate aminotransferase: Pla8534_21210; aspartate aminotransferase: aspC_1.
L-Cystine => Thiocysteine. L-Cystine + H2O <=> Pyruvate + Ammonia + Thiocysteine (R02408, EC 4.4.1.1). Catalysed by cystathionine gamma-lyase: metC.
O-Phospho-L-serine <=> 3-Phosphonooxypyruvate. O-Phospho-L-serine + 2-Oxoglutarate <=> 3-Phosphonooxypyruvate + L-Glutamate (R04173, EC 2.6.1.52). Catalysed by phosphoserine aminotransferase: serC (Pla8534_14480).
3-Phosphonooxypyruvate <=> 3-Phospho-D-glycerate. 3-Phospho-D-glycerate + NAD+ <=> 3-Phosphonooxypyruvate + NADH + H+ (R01513, EC 1.1.1.95). Catalysed by D-3-phosphoglycerate dehydrogenase / 2-oxoglutarate reductase: serA_1 (Pla8534_14470), serA_2 (Pla8534_20610).
O-Phospho-L-serine => L-Cysteine. O-Phospho-L-serine + Hydrogen sulfide <=> L-Cysteine + Orthophosphate (R07274, EC 2.5.1.47). Catalysed by cysteine synthase: cysK1_1, cysK1_2, cysK.
(2R)-3-Sulfolactate <=> 3-Sulfopyruvate. (2R)-3-Sulfolactate + NAD+ <=> 3-Sulfopyruvate + NADH + H+ (R07136, EC 1.1.1.37). Catalysed by malate dehydrogenase: mdh (Pla8534_31190).

Modules complete in this genome
Cysteine biosynthesis, serine => cysteine (M00021)
